# Phosphonate and phosphinate metabolism - Tropicibacter oceani
KEGG pathway try00440
Organism: Tropicibacter oceani (Prokaryotes > Bacteria > Alphaproteobacteria > Tropicibacter)
The steps and any description are KEGG's general ones. This genome's genes are matched to them by orthology.
Class: Metabolism > Metabolism of other amino acids

Natural products containing carbon-phosphorous bonds, so-called C-P compounds, are derivatives of phosphonate and phosphinate with substitution of alkyl group for hydrogen of phosphorus-hydrogen bonds. C-P compounds have been found in many organisms, but only protists and bacteria, mostly Actinobacteria, have biosynthetic capacity. A common reaction in the biosynthetic pathway is C-P bond forming reaction from phosphoenolpyruvate (PEP) to phosphonopyruvate (PnPy) catalyzed by PEP phosphomutase. 2-Aminoethylphosphonate (AEP) is the most abundant C-P compound in the natural world. AEP derivatives include phosphonoprotein, phosphonoglycan, and phosphonolipid. Other known C-P compounds are bioactive substances used in medicine (antibiotics) and agriculture (herbicide) such as fosfomycin, FR-33289, rhizocticin, and bialaphos.

Reactions:
alpha-D-Ribose 1-methylphosphonate 5-triphosphate => alpha-D-Ribose 1-methylphosphonate 5-phosphate. alpha-D-Ribose 1-methylphosphonate 5-triphosphate + H2O <=> alpha-D-Ribose 1-methylphosphonate 5-phosphate + Diphosphate (R10186, EC 3.6.1.63). Catalysed by alpha-D-ribose 1-methylphosphonate 5-triphosphate diphosphatase: QF118_01500.
alpha-D-Ribose 1,2-cyclic phosphate 5-phosphate => D-Ribose 1,5-bisphosphate. alpha-D-Ribose 1,2-cyclic phosphate 5-phosphate + H2O <=> D-Ribose 1,5-bisphosphate (R10205, EC 3.1.4.55). Catalysed by phosphoribosyl 1,2-cyclic phosphate phosphodiesterase: QF118_15785.
